MAPK signaling pathway - Cyclopterus lumpus (lumpfish)
KEGG pathway clum04010
Organism: Cyclopterus lumpus (lumpfish) (Eukaryotes > Animals > Fishes > other Teleostei)
Genes are placed on KEGG's reference pathway by orthology. The organism may not use every step.
Class: Environmental Information Processing > Signal transduction

The mitogen-activated protein kinase (MAPK) cascade is a highly conserved module that is involved in various cellular functions, including cell proliferation, differentiation and migration. Mammals express at least four distinctly regulated groups of MAPKs, extracellular signal-related kinases (ERK)-1/2, Jun amino-terminal kinases (JNK1/2/3), p38 proteins (p38alpha/beta/gamma/delta) and ERK5, that are activated by specific MAPKKs: MEK1/2 for ERK1/2, MKK3/6 for the p38, MKK4/7 (JNKK1/2) for the JNKs, and MEK5 for ERK5. Each MAPKK, however, can be activated by more than one MAPKKK, increasing the complexity and diversity of MAPK signalling. Presumably each MAPKKK confers responsiveness to distinct stimuli. For example, activation of ERK1/2 by growth factors depends on the MAPKKK c-Raf, but other MAPKKKs may activate ERK1/2 in response to pro-inflammatory stimuli.

Interactions and regulation (reference wiring, genes placed by orthology):
Key: -> activation, -| inhibition, => induced expression, =| repressed expression, --- binding, -+- dissociation, ..> indirect effect, -/- lost interaction, ... state change.
3',5'-Cyclic AMP -> rapgef2; prkacab group (prkacab, prkacba, prkacaa, prkacbb)
rapgef2 -> hrasb group (hrasb, kras, rras2, rras, zgc:55558, si:ch73-116o1.2)
hrasb group -> braf; raf1a; araf
araf -> map2k1; map2k2a/map2k2b (phosphorylation)
map2k2a/map2k2b phosphorylates mapk3/mapk1
mapk3/mapk1 --- lamtor3
mapk3/mapk1 phosphorylates 117748372 [MAPT], stmn1a/stmn1b, pla2g4ab group (pla2g4ab, 117734765 [PLA2G4], 117735020 [PLA2G4], 117744071 [PLA2G4], 117744344 [PLA2G4], 117744375 [PLA2G4]), mknk2b/mknk1, rps6ka3b group (rps6ka3b, rps6ka2, rps6ka1, 117737870 [RPS6KA]), elk1, elk4 and the complex of myca + max/117751675 [MAX]
lamtor3 --- map2k1; map2k2a/map2k2b
map2k1 phosphorylates mapk3/mapk1
rps6ka3b group phosphorylates atf4a/atf4b
mknk2b/mknk1 phosphorylates atf4a/atf4b
raf1a phosphorylates map2k1 and map2k2a/map2k2b
braf phosphorylates map2k1 and map2k2a/map2k2b
prkacab group phosphorylates rap1aa/117730340 [RAP1A]/117726239 [RAP1B]
rap1aa/117730340 [RAP1A]/117726239 [RAP1B] -> braf
Diacylglycerol -> prkcaa group (prkcaa, prkcg, si:ch73-374l24.1, 117734944 [PRKCB], 117749433 [PRKCB]); prkacab group
prkcaa group phosphorylates hrasb group and raf1a
cacna1ab group (cacna1ab, cacna1ba, cacna1bb, cacna1c, cacna1db, cacna1ea, cacna1fa, cacna1fb, cacna1g, cacna1ha, cacna1ia, cacna2d1a, cacna2d2a, cacna2d3a, cacna2d4a, cacnb1, cacnb2a, cacnb4a, cacng1b, cacng1a, cacng2a, cacng3b, cacng4b, cacng6b, cacng7b, cacng8b, 117734603 [CACNA1A], 117730481 [CACNA1D], 117746102 [CACNA1E], 117730672 [CACNA1I], 117734810 [CACNA1I], 117730366 [CACNA1S], 117733547 [CACNA1S], 117732029 [CACNA2D1], 117730882 [CACNA2D2], 117731006 [CACNA2D3], 117732775 [CACNA2D4], 117733176 [CACNB3], 117734117 [CACNB3], 117745826 [CACNB4], 117730983 [CACNG2], 117725794 [CACNG3], 117734905 [CACNG4], 117735036 [CACNG5], 117735289 [CACNG5], 117738786 [CACNG6], 117738768 [CACNG7], 117738765 [CACNG8]) is linked to rasgrf1 group (rasgrf1, rasgrf2b, rasgrf2a, 117728661 [RASGRF1]) and rasgrp4 group (rasgrp4, rasgrp3, 117725166 [RASGRP1], 117747422 [RASGRP2]) via Calcium cation
rasgrp4 group -> hrasb group
rasgrf1 group -> hrasb group
egf group (egf, tgfa, fgf1a, fgf2, fgf6b, fgf4, fgf3, fgf22, fgf8b, fgf5, fgf17, fgf24, fgf18a, fgf16, fgf20b, fgf8a, fgf7, fgf9, fgf19, fgf21, fgf23, ngfb, ngfa, bdnf, ntf3, ins, igf1, igf3, igf2b, pdgfab, pdgfc, pdgfd, kitlga, vegfab, vegfba, vegfaa, pgfb, vegfd, vegfc, hgfa, hgfb, angpt4, angpt1, angpt2b, angpt2a, efna2a, efna5b, efna1a, efna3a, efna1b, efna3b, gdnfa, 117736192 [EREG], 117742265 [FGF1], 117732547 [FGF], 117735291 [FGF], 117735964 [FGF], 117732755 [FGF23], 117742580 [VEGFC_D], 117740038 [EFNA], si:dkey-246i14.3, 117736643 [GDNF], 117746347 [NRTN], 117730084 [ARTN], 117746640 [ARTN], 117733499 [PSPN]) -> egfra group (egfra, erbb2, erbb3a, erbb3b, fgfr1b, fgfr2, fgfr3, fgfr4, ngfra, nradd, ngfrb, ntrk1, ntrk2a, ntrk2b, insrb, insra, igf1rb, igf1ra, pdgfra, pdgfrb, csf1ra, csf1rb, kita, kitb, flt3, kdrl, flt1, flt4, kdr, met, epha2a, epha2b, ret, 117749501 [EGFR], 117740443 [ERBB4], 117750877 [ERBB4], 117742953 [PDGFRB])
sos2/117729085 [SOS] --- grb2a/grb2b
sos2/117729085 [SOS] -> hrasb group
grb2a/grb2b --- egfra group
nf1a -| hrasb group
117736133 [RASA1] -| hrasb group
ptprr group (ptprr, ptpn5, dusp3a, 117733050 [PTPN7], 117734780 [DUSP3]) -| mapk3/mapk1 (dephosphorylation)
dusp1 group (dusp1, dusp16, dusp7, dusp8a, dusp5, dusp2, dusp4, dusp10, 117733982 [DUSP2S], si:ch211-195b15.8) -| mapk3/mapk1 (dephosphorylation)
hspa8b group (hspa8b, hspa8, hsc70, 117734564 [HSPA1_6_8]) -| mapk9 group (mapk9, mapk10, mapk8a, mapk8b)
mapk9 group --- mapk8ip3; crkl/crk/117742730 [CRK]
mapk9 group phosphorylates june group (june, jun, fosaa, fosab, 117727586 [FOS]), 117730015 [JUND]/117730031 [JUND]/117746918 [JUND], elk1 and tp53
mapk9 group -| nfatc1/117728254 [NFATC1]; nfatc3a/117732055 [NFATC3] (phosphorylation)
ppp3cca group (ppp3cca, ppp3cb, ppp3ccb, ppp3ca, ppp3r1b, 117747723 [PPP3C], 117744259 [PPP3R]) dephosphorylates nfatc1/117728254 [NFATC1] and nfatc3a/117732055 [NFATC3]
the complex of srfb + elk4 + elk1 => fosaa/fosab/117727586 [FOS]
srfb --- elk1; elk4
cdc42 group (cdc42, cdc42l, rac2, rac3b, 117734495 [RAC1], 117748690 [RAC1], 117732983 [CDC42], 117738805 [CDC42]) -> pak1/pak2b/117751112 [PAK2]
pak1/pak2b/117751112 [PAK2] phosphorylates map3k2/map3k3/map3k22
map3k9/map3k10/map3k21 phosphorylates map2k7
map2k7 --- mapk8ip3
map2k7 phosphorylates mapk9 group
ppm1aa/ppm1na/ppm1nb -| map2k6/117735377 [MAP2K6]; map2k7; map2k4a/117749226 [MAP2K4] (dephosphorylation)
map2k4a/117749226 [MAP2K4] --- mapk8ip3; crkl/crk/117742730 [CRK]; flna; arrb1/arrb2b/117742358 [ARRB]
map2k4a/117749226 [MAP2K4] phosphorylates mapk9 group
map2k6/117735377 [MAP2K6] phosphorylates mapk12b group (mapk12b, mapk14b, mapk12a, mapk14a, mapk13, 117726208 [P38], zgc:171775)
mapk12b group phosphorylates atf2, elk1, tp53, elk4, ddit3, max/117751675 [MAX], mef2cb/mef2ca, mapkapk5, mapkapk2a group (mapkapk2a, mapkapk3, 117734039 [MAPKAPK2], 117731025 [MAPKAPK3]), rps6ka5/rps6ka4 and cdc25b
rps6ka5/rps6ka4 phosphorylates atf4a/atf4b
mapkapk2a group phosphorylates hspb1/117741003 [HSPB1] and atf4a/atf4b
mapkapk5 phosphorylates hspb1/117741003 [HSPB1]
mapk8ip1b/mapk8ip2/117731704 [MAPK8IP1] --- mapk9 group; map2k7; 117748188 [MAP3K11]
117748188 [MAP3K11] --- mapk8ip3
117748188 [MAP3K11] phosphorylates map2k7
dusp16 group (dusp16, dusp7, dusp8a, dusp5, dusp2, dusp4, dusp10, 117733982 [DUSP2S], si:ch211-195b15.8) -| mapk9 group; mapk12b group (dephosphorylation)
mecom -| mapk9 group
117736885 [IL1B] -> il1rl2/117741251 [IL1RAP]
il1rl2/117741251 [IL1RAP] -> myd88
myd88 -> irak1/irak4
irak1/irak4 -> traf6 (indirect effect)
traf6 --- tab1
tab1 -> map3k7/117751516 [MAP3K7]
map3k7/117751516 [MAP3K7] phosphorylates map3k14a/117749129 [MAP3K14], ikbkb group (ikbkb, ikbkg, 117744348 [IKBKA], 117748347 [IKBKA]), map2k6/117735377 [MAP2K6] and nlk1/nlk2
ikbkb group ..> nfkb1 group (nfkb1, nfkb2, rela, relb)
map3k14a/117749129 [MAP3K14] ..> nfkb1 group
map3k14a/117749129 [MAP3K14] phosphorylates ikbkb group
faslg/cd40lg -> fas
fas -> daxx
daxx -> map3k5/si:ch211-1i11.3
map3k5/si:ch211-1i11.3 phosphorylates map2k6/117735377 [MAP2K6]
tgfb1a group (tgfb1a, tgfb2, tgfb5, tgfb3, 117727370 [TGFB3]) -> tgfbr2b group (tgfbr2b, tgfbr2l, tgfbr1b, 117738694 [TGFBR2])
tgfbr2b group -> daxx
tnfrsf1a/si:ch211-112c15.8 is linked to tradd (relation type not given)
tradd -> traf2a/traf2b/117740886 [TRAF2]
tradd -> casp3a/117737645 [CASP3] (indirect effect)
casp3a/117737645 [CASP3] -> stk3/117730302 [STK4]; pak1/pak2b/117751112 [PAK2]
traf2a/traf2b/117740886 [TRAF2] -> map4k2; map3k5/si:ch211-1i11.3; tab1
map3k12/map3k13/117730577 [MAP3K12] phosphorylates map2k7
map3k20a/117746330 [ZAK] phosphorylates map2k7
akt3b group (akt3b, akt2, akt1, 117742397 [AKT], 117743684 [AKT]) -| map3k5/si:ch211-1i11.3; map2k4a/117749226 [MAP2K4] (phosphorylation)
ptprr group -| mapk9 group; mapk12b group (dephosphorylation)
gadd45ab group (gadd45ab, gadd45ga, gadd45gb.1, gadd45aa, 117725426 [GADD45], 117730054 [GADD45], 117740536 [GADD45]) -> map3k4
map3k4 -> map2k6/117735377 [MAP2K6] (phosphorylation)
tab2 --- traf6
tab2 -> map3k7/117751516 [MAP3K7]
ecsit --- traf6
taok2a group (taok2a, taok3a, taok3b, taok1a, taok1b, taok2b) -> map2k6/117735377 [MAP2K6] (phosphorylation)
ppm1ba/ppm1bb -| map3k7/117751516 [MAP3K7] (dephosphorylation)
ppp5c -| map3k5/si:ch211-1i11.3 (dephosphorylation)
map2k5 phosphorylates mapk7
mapk7 phosphorylates nr4a1/117730957 [NR4A1]

Genes:
map3k9 (117725120): mitogen-activated protein kinase kinase kinase 9 [K04417; EC 2.7.11.25]
117725166: RAS guanyl-releasing protein 1 [K04350]
cdc25b (117725189): M-phase inducer phosphatase 2 [K05866; EC 3.1.3.48]
fosaa (117725194): proto-oncogene c-Fos [K04379]
sos2 (117725278): son of sevenless homolog 2 [K03099]
rps6ka5 (117725314): ribosomal protein S6 kinase alpha-5 isoform X1 [K04445; EC 2.7.11.1]
ppm1aa (117725418): protein phosphatase 1A isoform X1 [K04457; EC 3.1.3.16]
117725426: growth arrest and DNA damage-inducible protein GADD45 beta-like [K04402]
117725794: voltage-dependent calcium channel gamma-3 [K04868]
braf (117725940): serine/threonine-protein kinase B-raf isoform X1 [K04365; EC 2.7.11.1]
rras2 (117725949): ras-related protein R-Ras2 isoform X1 [K07830]
igf1 (117726064): LOW QUALITY PROTEIN: insulin-like growth factor I [K05459]
cacna2d1a (117726077): LOW QUALITY PROTEIN: voltage-dependent calcium channel subunit alpha-2/delta-1a [K04858]
fgf6b (117726155): fibroblast growth factor 6b [K04358]
cacna1c (117726173): voltage-dependent L-type calcium channel subunit alpha-1C [K04850]
117726208: mitogen-activated protein kinase 11-like isoform X1 [K04441; EC 2.7.11.24]
117726239: Ras-related protein Rap-1B [K07836]
hgfa (117726245): hepatocyte growth factor a [K05460]
ntf3 (117726264): neurotrophin-3 [K04356]
mapk12b (117726295): mitogen-activated protein kinase 12b isoform X1 [K04441; EC 2.7.11.24]
dusp16 (117726343): dual specificity protein phosphatase 16 [K04459; EC 3.1.3.16, 3.1.3.48]
ptprr (117726372): receptor-type tyrosine-protein phosphatase R isoform X1 [K04458; EC 3.1.3.48]
fgf23 (117726382): fibroblast growth factor 23 [K22428]
cacna2d4a (117726413): voltage-dependent calcium channel subunit alpha-2/delta-4 isoform X1 [K04861]
bdnf (117726892): brain-derived neurotrophic factor [K04355]
map3k5 (117727038): mitogen-activated protein kinase kinase kinase 5 [K04426; EC 2.7.11.25]
vegfab (117727064): vascular endothelial growth factor Ab isoform X1 [K05448]
tab2 (117727088): TGF-beta-activated kinase 1 and MAP3K7-binding protein 2 isoform X1 [K04404]
max (117727179): protein max isoform X1 [K04453]
map3k7 (117727180): mitogen-activated protein kinase kinase kinase 7 isoform X1 [K04427; EC 2.7.11.25]
fgf4 (117727239): fibroblast growth factor 4 [K04358]
igf1rb (117727293): insulin-like growth factor 1b receptor isoform X1 [K05087; EC 2.7.10.1]
117727370: transforming growth factor beta-3 [K13377]
117727586: proto-oncogene c-Fos-like [K04379]
fosab (117727588): v-fos FBJ murine osteosarcoma viral oncogene homolog Ab [K04379]
dusp10 (117727840): dual specificity protein phosphatase 10 [K20216; EC 3.1.3.16, 3.1.3.48]
pak1 (117728115): serine/threonine-protein kinase PAK 1 [K04409; EC 2.7.11.1]
tgfbr2b (117728169): TGF-beta receptor type-2 [K04388; EC 2.7.11.30]
vegfd (117728235): vascular endothelial growth factor D [K05449]
117728254: nuclear factor of activated T-cells, cytoplasmic 1-like [K04446]
ntrk1 (117728257): high affinity nerve growth factor receptor [K03176; EC 2.7.10.1]
tgfb2 (117728311): LOW QUALITY PROTEIN: transforming growth factor beta-2 proprotein [K13376]
fgf3 (117728595): fibroblast growth factor 3 [K04358]
map2k5 (117728633): dual specificity mitogen-activated protein kinase kinase 5 [K04463; EC 2.7.12.2]
117728661: Ras-specific guanine nucleotide-releasing factor 1 [K04349]
mapk8ip1b (117728785): C-Jun-amino-terminal kinase-interacting protein 1 isoform X1 [K04434]
117729085: son of sevenless [K03099]
prkacab (117729101): cAMP-dependent protein kinase catalytic subunit alpha [K04345; EC 2.7.11.11]
mknk2b (117729122): MAP kinase-interacting serine/threonine-protein kinase 2b [K04372; EC 2.7.11.1]
pla2g4ab (117729215): cytosolic phospholipase A2 [K16342; EC 3.1.1.4]
mknk1 (117729226): MAP kinase-interacting serine/threonine-protein kinase 1 [K04372; EC 2.7.11.1]
cacna1ea (117729286): voltage-dependent calcium channel R type alpha-1E [K04852]
cacna1ab (117729425): LOW QUALITY PROTEIN: calcium channel, voltage-dependent, P/Q type, alpha 1A subunit, b [K04344]
insrb (117729437): insulin receptor b isoform X1 [K04527; EC 2.7.10.1]
pak2b (117729448): serine/threonine-protein kinase PAK 2b [K04410; EC 2.7.11.1]
faslg (117729612): LOW QUALITY PROTEIN: tumor necrosis factor ligand superfamily member 6 [K04389]
gng12b (117729629): guanine nucleotide-binding protein G(I)/G(S)/G(O) subunit gamma-12 [K04347]
prkacba (117729746): protein kinase, cAMP-dependent, catalytic, beta a isoform X1 [K04345; EC 2.7.11.11]
kita (117729797): mast/stem cell growth factor receptor kita isoform X1 [K05091; EC 2.7.10.1]
fgf22 (117729903): fibroblast growth factor 22 [K04358]
efna2a (117729953): ephrin-A2 [K05462]
map2k2a (117729985): dual specificity mitogen-activated protein kinase kinase 2a [K04369; EC 2.7.12.2]
117730015: transcription factor jun-D-like [K04449]
117730031: transcription factor jun-D-like [K04449]
117730054: growth arrest and DNA damage-inducible protein GADD45 beta-like [K04402]
117730084: artemin [K25415]
kdr (117730099): vascular endothelial growth factor receptor 2 isoform X1 [K05098; EC 2.7.10.1]
gadd45ab (117730108): growth arrest and DNA-damage-inducible, alpha, b [K04402]
pdgfra (117730130): platelet-derived growth factor receptor alpha [K04363; EC 2.7.10.1]
ddit3 (117730290): DNA damage-inducible transcript 3 protein [K04452]
cdc42 (117730294): cell division control protein 42 homolog [K04393]
117730302: serine/threonine-protein kinase 4-like [K04411]
mapkapk2a (117730311): MAP kinase-activated protein kinase 2 [K04443; EC 2.7.11.1]
117730340: Ras-related protein Rap-1A [K04353]
117730366: voltage-dependent calcium channel L type alpha-1S [K04857]
117730481: voltage-dependent calcium channel L type alpha-1D [K04851]
tgfa (117730534): LOW QUALITY PROTEIN: protransforming growth factor alpha [K08774]
mapkapk3 (117730555): MAP kinase-activated protein kinase 3 [K04444; EC 2.7.11.1]
epha2a (117730558): ephrin type-A receptor 2a [K05103; EC 2.7.10.1]
dusp7 (117730569): dual specificity protein phosphatase 7 [K04459; EC 3.1.3.16, 3.1.3.48]
117730577: mitogen-activated protein kinase kinase kinase 12-like [K04423; EC 2.7.11.25]
erbb3a (117730622): receptor tyrosine-protein kinase erbB-3a [K05084; EC 2.7.10.1]
117730672: voltage-dependent calcium channel T type alpha-1I [K04856]
casp3a (117730679): caspase-3a [K02187; EC 3.4.22.56]
tab1 (117730776): TGF-beta-activated kinase 1 and MAP3K7-binding protein 1 isoform X1 [K04403]
cacna2d2a (117730790): voltage-dependent calcium channel subunit alpha-2/delta-2a [K04859]
angpt4 (117730823): angiopoietin-4 [K05465]
atf4a (117730854): cyclic AMP-dependent transcription factor ATF-4 [K04374]
117730882: voltage-dependent calcium channel alpha-2/delta-2 [K04859]
rac2 (117730912): ras-related C3 botulinum toxin substrate 2 [K07860]
117730957: probable nuclear hormone receptor HR38 [K04465]
117730983: voltage-dependent calcium channel gamma-2 [K04867]
117731006: voltage-dependent calcium channel alpha-2/delta-3 [K04860]
117731025: MAP kinase-activated protein kinase 2-like [K04444; EC 2.7.11.1]
mapk14b (117731084): mitogen-activated protein kinase 14B isoform X1 [K04441; EC 2.7.11.24]
grb2a (117731203): growth factor receptor-bound protein 2a [K04364]
ngfb (117731293): nerve growth factor [K02582]
elk4 (117731337): ETS domain-containing protein Elk-4 [K04376]
fgf8b (117731446): fibroblast growth factor 8b [K04358]
117731704: C-Jun-amino-terminal kinase-interacting protein 1-like isoform X1 [K04434]
irak4 (117731873): interleukin-1 receptor-associated kinase 4 isoform X1 [K04733; EC 2.7.11.1]
kras (117731941): GTPase KRas isoform X1 [K07827]
ptpn5 (117731943): tyrosine-protein phosphatase non-receptor type 5 [K18018; EC 3.1.3.48]
dusp8a (117731944): dual specificity protein phosphatase 8a isoform X1 [K04459; EC 3.1.3.16, 3.1.3.48]
117732029: voltage-dependent calcium channel alpha-2/delta-1 [K04858]
117732055: nuclear factor of activated T-cells, cytoplasmic 3-like [K17333]
hrasb (117732119): HRas proto-oncogene, GTPase b [K02833]
dusp5 (117732145): LOW QUALITY PROTEIN: dual specificity protein phosphatase 5 [K04459; EC 3.1.3.16, 3.1.3.48]
kitb (117732269): LOW QUALITY PROTEIN: KIT proto-oncogene, receptor tyrosine kinase b [K05091; EC 2.7.10.1]
kitlga (117732391): kit ligand a [K05461]
rasgrf1 (117732415): LOW QUALITY PROTEIN: ras-specific guanine nucleotide-releasing factor 1 [K04349]
mapk8ip2 (117732418): C-Jun-amino-terminal kinase-interacting protein 2 [K04435]
mapk12a (117732507): mitogen-activated protein kinase 12 isoform X1 [K04441; EC 2.7.11.24]
117732547: fibroblast growth factor [K04358]
igf1ra (117732564): insulin-like growth factor 1a receptor [K05087; EC 2.7.10.1]
igf2b (117732668): insulin-like growth factor 2b [K13769]
met (117732749): hepatocyte growth factor receptor [K05099; EC 2.7.10.1]
117732755: fibroblast growth factor 23 [K22428]
117732775: voltage-dependent calcium channel alpha-2/delta-4 [K04861]
hgfb (117732827): hepatocyte growth factor [K05460]
akt3b (117732835): RAC-gamma serine/threonine-protein kinase [K04456; EC 2.7.11.1]
map2k1 (117732847): dual specificity mitogen-activated protein kinase kinase 1 isoform X1 [K04368; EC 2.7.12.2]
ikbkg (117732959): NF-kappa-B essential modulator isoform X1 [K07210]
117732983: cell division control protein 42 homolog [K04393]
irak1 (117733039): interleukin-1 receptor-associated kinase 1 [K04730; EC 2.7.11.1]
elk1 (117733046): ETS domain-containing protein Elk-3 [K04375]
117733050: tyrosine-protein phosphatase non-receptor type 7-like isoform X1 [K18019; EC 3.1.3.48]
zgc:171775 (117733162): STKc_p38 domain-containing protein [K04441; EC 2.7.11.24]
117733176: voltage-dependent calcium channel beta-3 [K04864]
ppp3r1b (117733200): calcineurin subunit B type 1b [K06268]
cacna1db (117733217): voltage-dependent L-type calcium channel subunit alpha-1D [K04851]
rap1aa (117733308): RAP1A, member of RAS oncogene family a [K04353]
erbb3b (117733406): receptor tyrosine-protein kinase erbB-3b [K05084; EC 2.7.10.1]
ngfa (117733451): neurotrophin-7 [K02582]
epha2b (117733467): ephrin type-A receptor 2 isoform X1 [K05103; EC 2.7.10.1]
117733499: persephin [K25416]
117733547: voltage-dependent calcium channel L type alpha-1S [K04857]
flna (117733562): filamin-A isoform X1 [K04437]
prkcaa (117733655): protein kinase C, alpha, a [K02677; EC 2.7.11.13]
nr4a1 (117733658): nuclear receptor subfamily 4 group A member 1 [K04465]
igf3 (117733820): insulin-like growth factor 3 [K05459]
cacna1fa (117733899): voltage-dependent L-type calcium channel subunit alpha-1D [K04853]
raf1a (117733950): raf-1 proto-oncogene, serine/threonine kinase a isoform X1 [K04366; EC 2.7.11.1]
117733982: dual specificity protein phosphatase 7-like [K04459; EC 3.1.3.16, 3.1.3.48]
map3k12 (117734019): mitogen-activated protein kinase kinase kinase 12 [K04423; EC 2.7.11.25]
mapk14a (117734021): mitogen-activated protein kinase 14A isoform X1 [K04441; EC 2.7.11.24]
117734039: MAP kinase-activated protein kinase 2-like [K04443; EC 2.7.11.1]
si:ch211-112c15.8 (117734050): LOW QUALITY PROTEIN: tumor necrosis factor receptor superfamily member 25 [K03158]
cacna1fb (117734083): calcium channel, voltage-dependent, L type, alpha 1F subunit [K04853]
117734117: voltage-dependent calcium channel beta-3 [K04864]
cacna2d3a (117734128): voltage-dependent calcium channel subunit alpha-2/delta-3 [K04860]
mapk13 (117734164): mitogen-activated protein kinase 13 [K04441; EC 2.7.11.24]
map3k14a (117734462): mitogen-activated protein kinase kinase kinase 14 [K04466; EC 2.7.11.25]
117734495: ras-related C3 botulinum toxin substrate 1 [K04392]
taok2a (117734562): serine/threonine-protein kinase TAO2 isoform X1 [K04429; EC 2.7.11.1]
117734564: heat shock 70 kDa protein 1 [K03283]
cacna1ia (117734581): voltage-dependent T-type calcium channel subunit alpha-1I [K04856]
map3k3 (117734588): mitogen-activated protein kinase kinase kinase 3 [K04421; EC 2.7.11.25]
117734603: voltage-dependent calcium channel P/Q type alpha-1A [K04344]
grb2b (117734621): growth factor receptor-bound protein 2b [K04364]
nlk1 (117734626): nemo-like kinase, type 1 [K04468; EC 2.7.11.24]
117734765: cytosolic phospholipase A2 [K16342; EC 3.1.1.4]
117734780: dual specificity protein phosphatase 3-like [K17614; EC 3.1.3.16, 3.1.3.48]
117734810: voltage-dependent calcium channel T type alpha-1I [K04856]
prkacaa (117734821): protein kinase, cAMP-dependent, catalytic, alpha, genome duplicate a [K04345; EC 2.7.11.11]
rras (117734871): ras-related protein R-Ras [K07830]
117734905: voltage-dependent calcium channel gamma-4 [K04869]
117734944: protein kinase C beta type isoform X1 [K19662; EC 2.7.11.13]
cacng3b (117734951): voltage-dependent calcium channel gamma-3 subunit [K04868]
vegfc (117734977): LOW QUALITY PROTEIN: vascular endothelial growth factor C [K05449]
zgc:55558 (117735017): GTPase HRas [K07827]
117735020: cytosolic phospholipase A2 [K16342; EC 3.1.1.4]
117735036: voltage-dependent calcium channel gamma-5 [K04870]
map2k4a (117735077): dual specificity mitogen-activated protein kinase kinase 4a isoform X1 [K04430; EC 2.7.12.2]
pdgfab (117735148): platelet-derived growth factor alpha polypeptide b isoform X1 [K04359]
cacng2a (117735195): calcium channel, voltage-dependent, gamma subunit 2a [K04867]
cacng4b (117735196): calcium channel, voltage-dependent, gamma subunit 4b [K04869]
cacna1ha (117735244): LOW QUALITY PROTEIN: voltage-dependent T-type calcium channel subunit alpha-1H [K04855]
si:ch73-374l24.1 (117735288): protein kinase C alpha type isoform X1 [K02677; EC 2.7.11.13]
117735289: voltage-dependent calcium channel gamma-5 [K04870]
117735291: fibroblast growth factor [K04358]
map2k7 (117735363): dual specificity mitogen-activated protein kinase kinase 7 isoform X1 [K04431; EC 2.7.12.2]
ngfra (117735370): tumor necrosis factor receptor superfamily member 16 [K02583]
117735377: dual specificity mitogen-activated protein kinase kinase 6 isoform X1 [K04433; EC 2.7.12.2]
mapk8ip3 (117735378): C-Jun-amino-terminal kinase-interacting protein 3 isoform X1 [K04436]
cacng1b (117735440): voltage-dependent calcium channel gamma-1 subunit [K04866]
cacnb1 (117735445): voltage-dependent L-type calcium channel subunit beta-1 [K04862]
mapk3 (117735491): mitogen-activated protein kinase 3 [K04371; EC 2.7.11.24]
atf4b (117735515): activating transcription factor 4b [K04374]
si:ch211-195b15.8 (117735672): tyrosine-protein phosphatase MSG5 [K04459; EC 3.1.3.16, 3.1.3.48]
fgf5 (117735798): fibroblast growth factor 5 [K04358]
ppp3cca (117735938): protein phosphatase 3, catalytic subunit, gamma isozyme, a isoform X1 [K04348; EC 3.1.3.16]
araf (117735957): serine/threonine-protein kinase A-Raf isoform X1 [K08845; EC 2.7.11.1]
117735964: fibroblast growth factor [K04358]
traf2a (117735999): TNF receptor-associated factor 2 [K03173; EC 2.3.2.27]
mef2cb (117736012): myocyte enhancer factor 2cb isoform X1 [K04454]
taok3a (117736060): serine/threonine-protein kinase TAO3 [K04429; EC 2.7.11.1]
cacna1ba (117736063): calcium channel, voltage-dependent, N type, alpha 1B subunit, a [K04849]
117736133: Ras GTPase-activating protein 1 [K04352]
mapk1 (117736137): mitogen-activated protein kinase 1 [K04371; EC 2.7.11.24]
117736192: epiregulin [K09784]
fgf17 (117736317): fibroblast growth factor 17 isoform X1 [K04358]
ntrk2a (117736319): neurotrophic tyrosine kinase, receptor, type 2a [K04360; EC 2.7.10.1]
mapkapk5 (117736333): MAP kinase-activated protein kinase 5 [K04442; EC 2.7.11.1]
efna5b (117736366): ephrin-A5b isoform X1 [K05462]
rasgrf2b (117736475): ras-specific guanine nucleotide-releasing factor 2 isoform X1 [K12326]
117736643: glial cell derived neurotrophic factor [K05452]
cacng1a (117736707): calcium channel, voltage-dependent, gamma subunit 1a [K04866]
ikbkb (117736821): LOW QUALITY PROTEIN: inhibitor of nuclear factor kappa-B kinase subunit beta [K07209; EC 2.7.11.10]
gadd45ga (117736875): growth arrest and DNA-damage-inducible, gamma a isoform X1 [K04402]
117736885: interleukin 1 beta [K04519]
dusp2 (117736979): dual specificity protein phosphatase 2 [K04459; EC 3.1.3.16, 3.1.3.48]
cd40lg (117737089): CD40 ligand [K04389]
si:zfos-2326c3.2 (117737140): mitogen-activated protein kinase kinase kinase kinase 4 isoform X1 [K04407; EC 2.7.11.1]
egf (117737231): pro-epidermal growth factor [K04357]
pdgfc (117737233): platelet-derived growth factor C [K05450]
fgf24 (117737240): fibroblast growth factor 24 [K04358]
rapgef2 (117737267): rap guanine nucleotide exchange factor 2 isoform X1 [K08018]
fgf2 (117737301): fibroblast growth factor 2 [K18497]
fgf1a (117737310): putative fibroblast growth factor 1 [K18496]
mapk9 (117737372): mitogen-activated protein kinase 9 [K04440; EC 2.7.11.24]
csf1ra (117737393): macrophage colony-stimulating factor 1 receptor [K05090; EC 2.7.10.1]
tgfb5 (117737528): transforming growth factor beta-2 proprotein [K13376]
fgf18a (117737530): fibroblast growth factor 18a [K04358]
117737645: caspase 3 [K02187; EC 3.4.22.56]
vegfba (117737649): vascular endothelial growth factor A [K05448]
fgf16 (117737659): fibroblast growth factor 16 [K04358]
fgf20b (117737673): fibroblast growth factor 20b [K04358]
dusp1 (117737683): dual specificity protein phosphatase 1 [K21278; EC 3.1.3.16, 3.1.3.48]
gna12a (117737754): guanine nucleotide-binding protein subunit alpha-12a [K04346]
nfkb1 (117737787): nuclear factor NF-kappa-B p105 subunit [K02580]
kdrl (117737823): LOW QUALITY PROTEIN: vascular endothelial growth factor receptor kdr-like [K05096; EC 2.7.10.1]
ppp3cb (117737855): serine/threonine-protein phosphatase 2B catalytic subunit beta isoform isoform X1 [K04348; EC 3.1.3.16]
117737870: ribosomal protein S6 kinase alpha-6 isoform X1 [K04373; EC 2.7.11.1]
flt4 (117737924): vascular endothelial growth factor receptor 3 [K05097; EC 2.7.10.1]
pdgfrb (117737933): platelet-derived growth factor receptor beta [K05089; EC 2.7.10.1]
efna1a (117738559): ephrin-A1a isoform X1 [K05462]
stk3 (117738685): serine/threonine-protein kinase 3 isoform X1 [K04412]
117738694: TGF-beta receptor type-2-like [K04388; EC 2.7.11.30]
117738765: voltage-dependent calcium channel gamma-8 [K04873]
117738768: voltage-dependent calcium channel gamma-7 [K04872]
117738786: voltage-dependent calcium channel gamma-6 [K04871]
117738805: cell division control protein 42 homolog [K04393]
daxx (117738884): death domain-associated protein 6 [K02308]
efna3a (117739038): ephrin-A3 [K05462]
angpt1 (117739144): angiopoietin-1 [K05465]
angpt2b (117739252): LOW QUALITY PROTEIN: angiopoietin-2b [K05466]
nfatc1 (117739288): nuclear factor of activated T-cells, cytoplasmic 1 isoform X1 [K04446]
stmn1a (117739523): stathmin 1a [K04381]
117740038: ephrin-A [K05462]
fgfr1b (117740043): fibroblast growth factor receptor 1b [K04362; EC 2.7.10.1]
mapk10 (117740127): mitogen-activated protein kinase 10 isoform X1 [K04440; EC 2.7.11.24]
cacna1bb (117740242): LOW QUALITY PROTEIN: voltage-dependent N-type calcium channel subunit alpha-1B [K04849]
crkl (117740248): crk-like protein [K04438]
mef2ca (117740282): LOW QUALITY PROTEIN: myocyte enhancer factor 2ca [K04454]
traf2b (117740351): LOW QUALITY PROTEIN: TNF receptor-associated factor 2 [K03173; EC 2.3.2.27]
117740443: receptor tyrosine-protein kinase erbB-4-like [K05085; EC 2.7.10.1]
ntrk2b (117740508): neurotrophic tyrosine kinase, receptor, type 2b [K04360; EC 2.7.10.1]
gadd45gb.1 (117740530): growth arrest and DNA-damage-inducible, gamma b, tandem duplicate 1 [K04402]
117740536: growth arrest and DNA damage-inducible protein GADD45 gamma-like [K04402]
ppp3ccb (117740567): protein phosphatase 3, catalytic subunit, gamma isozyme, b [K04348; EC 3.1.3.16]
rasgrf2a (117740591): ras-specific guanine nucleotide-releasing factor 2 isoform X1 [K12326]
june (117740649): junE proto-oncogene, AP-1 transcription factor subunit [K04448]
gdnfa (117740707): glial cell line-derived neurotrophic factor [K05452]
dusp4 (117740803): dual specificity protein phosphatase 4 [K04459; EC 3.1.3.16, 3.1.3.48]
117740886: TNF receptor-associated factor 2-like [K03173; EC 2.3.2.27]
taok3b (117741001): serine/threonine-protein kinase TAO3 [K04429; EC 2.7.11.1]
117741003: heat shock protein beta-1 [K04455]
relb (117741093): proto-oncogene c-Rel isoform X1 [K09253]
taok1a (117741096): serine/threonine-protein kinase TAO1 [K04429; EC 2.7.11.1]
akt2 (117741120): RAC-beta serine/threonine-protein kinase [K04456; EC 2.7.11.1]
nlk2 (117741179): serine/threonine-protein kinase NLK isoform X1 [K04468; EC 2.7.11.24]
nf1a (117741200): LOW QUALITY PROTEIN: neurofibromin [K08052]
tgfb1a (117741227): transforming growth factor, beta 1a isoform X1 [K13375]
117741251: interleukin 1 receptor accessory protein [K04723]
rasgrp4 (117741287): RAS guanyl-releasing protein 4 isoform X1 [K04350]
mecom (117741316): histone-lysine N-methyltransferase MECOM [K04462; EC 2.1.1.367]
ppp5c (117741354): serine/threonine-protein phosphatase 5 [K04460; EC 3.1.3.16]
ppm1na (117741517): protein phosphatase, Mg2+/Mn2+ dependent, 1Na (putative) [K04457; EC 3.1.3.16]
pdgfd (117741616): platelet-derived growth factor D [K05450]
hspa8b (117741622): LOW QUALITY PROTEIN: heat shock protein family A (Hsp70) member 8b [K03283]
arrb1 (117741646): beta-arrestin-1 isoform X1 [K04439]
map3k2 (117741848): mitogen-activated protein kinase kinase kinase 2 [K04420; EC 2.7.11.25]
crk (117741967): adapter molecule crk [K04438]
map3k10 (117741992): mitogen-activated protein kinase kinase kinase 10 [K04418; EC 2.7.11.25]
117742265: fibroblast growth factor 1 [K18496]
117742358: arrestin red cell isoform X1 [K04439]
rps6ka4 (117742364): ribosomal protein S6 kinase alpha-4 [K16510; EC 2.7.11.1]
taok1b (117742390): serine/threonine-protein kinase TAO1 [K04429; EC 2.7.11.1]
117742397: RAC-beta serine/threonine-protein kinase-like [K04456; EC 2.7.11.1]
fgfr4 (117742456): fibroblast growth factor receptor 4 [K05095; EC 2.7.10.1]
csf1rb (117742575): macrophage colony-stimulating factor 1 receptor 2 [K05090; EC 2.7.10.1]
117742580: vascular endothelial growth factor C/D [K05449]
ppp3ca (117742640): serine/threonine-protein phosphatase 2B catalytic subunit alpha isoform isoform X1 [K04348; EC 3.1.3.16]
hspb1 (117742708): heat shock protein beta-1 [K04455]
117742730: C-crk adapter molecule crk [K04438]
hspa8 (117742816): heat shock cognate 71 kDa protein [K03283]
ins (117742832): insulin [K04526]
117742953: platelet-derived growth factor receptor beta-like isoform X1 [K05089; EC 2.7.10.1]
ppm1nb (117743026): protein phosphatase, Mg2+/Mn2+ dependent, 1Nb (putative) [K04457; EC 3.1.3.16]
117743271: mitogen-activated protein kinase kinase kinase kinase 4-like isoform X1 [K04407; EC 2.7.11.1]
angpt2a (117743633): angiopoietin-2a isoform X1 [K05466]
srfb (117743641): serum response factor b isoform X1 [K04378]
117743684: RAC-gamma serine/threonine-protein kinase isoform X1 [K04456; EC 2.7.11.1]
ppm1ba (117743721): protein phosphatase 1B [K04461; EC 3.1.3.16]
117743752: mitogen-activated protein kinase kinase kinase kinase 3-like isoform X1 [K04406; EC 2.7.11.1]
mapk8a (117743832): mitogen-activated protein kinase 8 isoform X1 [K04440; EC 2.7.11.24]
nfkb2 (117743930): LOW QUALITY PROTEIN: nuclear factor NF-kappa-B p100 subunit [K04469]
rasgrp3 (117743982): ras guanyl-releasing protein 3 [K12362]
fgfr2 (117744023): fibroblast growth factor receptor 2 isoform X1 [K05093; EC 2.7.10.1]
117744071: cytosolic phospholipase A2 [K16342; EC 3.1.1.4]
fgf8a (117744109): fibroblast growth factor 8 [K04358]
ret (117744147): proto-oncogene tyrosine-protein kinase receptor Ret [K05126; EC 2.7.10.1]
map3k21 (117744218): mitogen-activated protein kinase kinase kinase 21 [K17534; EC 2.7.11.25]
117744259: calcineurin subunit B type 1-like [K06268]
map3k4 (117744339): mitogen-activated protein kinase kinase kinase 4 isoform X1 [K04428; EC 2.7.11.25]
117744344: cytosolic phospholipase A2 [K16342; EC 3.1.1.4]
117744348: inhibitor of nuclear factor kappa-B kinase subunit alpha-like isoform X1 [K04467; EC 2.7.11.10]
fas (117744372): tumor necrosis factor receptor superfamily member 23 [K04390]
117744375: cytosolic phospholipase A2 [K16342; EC 3.1.1.4]
si:dkey-246i14.3 (117744997): ephrin-A4 [K05462]
hsc70 (117745218): heat shock cognate 71 kDa protein [K03283]
vegfaa (117745269): vascular endothelial growth factor A-A isoform X1 [K05448]
prkcg (117745270): protein kinase C alpha type [K19663; EC 2.7.11.13]
nradd (117745387): tumor necrosis factor receptor superfamily member 16 [K02583]
tnfrsf1a (117745471): tumor necrosis factor receptor superfamily member 1A [K03158]
cdc42l (117745495): cell division cycle 42, like [K04393]
cacng8b (117745523): voltage-dependent calcium channel gamma-4 subunit [K04873]
efna1b (117745532): ephrin-A1b [K05462]
cacng7b (117745595): voltage-dependent calcium channel gamma-7 subunit isoform X1 [K04872]
cacng6b (117745661): voltage-dependent calcium channel gamma-6 subunit [K04871]
si:ch211-1i11.3 (117745695): LOW QUALITY PROTEIN: mitogen-activated protein kinase kinase kinase 5 [K04426; EC 2.7.11.25]
efna3b (117745712): ephrin-A3b isoform X1 [K05462]
117745826: voltage-dependent calcium channel beta-4 [K04865]
stmn1b (117745831): stathmin 1b [K04381]
gadd45aa (117745927): growth arrest and DNA-damage-inducible, alpha, a [K04402]
gng12a (117745928): guanine nucleotide-binding protein G(I)/G(S)/G(O) subunit gamma-12a [K04347]
insra (117745971): insulin receptor a isoform X1 [K04527; EC 2.7.10.1]
117746102: voltage-dependent calcium channel R type alpha-1E [K04852]
prkacbb (117746316): protein kinase, cAMP-dependent, catalytic, beta b isoform X1 [K04345; EC 2.7.11.11]
117746330: mitogen-activated protein kinase kinase kinase 20-like [K04424; EC 2.7.11.25]
117746347: neurturin [K25414]
jun (117746578): transcription factor AP-1 [K04448]
117746640: artemin [K25415]
map2k2b (117746647): LOW QUALITY PROTEIN: dual specificity mitogen-activated protein kinase kinase 2b [K04369; EC 2.7.12.2]
egfra (117746810): epidermal growth factor receptor [K04361; EC 2.7.10.1]
117746918: transcription factor jun-D-like [K04449]
rela (117747396): transcription factor p65 isoform X1 [K04735]
117747422: RAS guanyl-releasing protein 2 [K12361]
tp53 (117747715): cellular tumor antigen p53 [K04451]
117747723: serine/threonine-protein phosphatase 2B catalytic subunit alpha isoform [K04348; EC 3.1.3.16]
map4k2 (117747879): mitogen-activated protein kinase kinase kinase kinase 2 isoform X1 [K04414; EC 2.7.11.1]
arrb2b (117747981): arrestin, beta 2b [K04439]
ecsit (117748179): evolutionarily conserved signaling intermediate in Toll pathway, mitochondrial [K04405]
117748188: mitogen-activated protein kinase kinase kinase 11 [K04419; EC 2.7.11.25]
ppm1bb (117748305): protein phosphatase 1bb isoform X1 [K04461; EC 3.1.3.16]
rac3b (117748311): ras-related C3 botulinum toxin substrate 3b [K07861]
nfatc3a (117748329): nuclear factor of activated T-cells, cytoplasmic 3 isoform X1 [K17333]
117748347: inhibitor of nuclear factor kappa-B kinase subunit alpha-like [K04467; EC 2.7.11.10]
117748372: microtubule-associated protein tau-like [K04380]
mapk8b (117748413): mitogen-activated protein kinase 8 isoform X1 [K04440; EC 2.7.11.24]
mapk7 (117748510): mitogen-activated protein kinase 7 [K04464; EC 2.7.11.24]
cacna1g (117748530): LOW QUALITY PROTEIN: voltage-dependent T-type calcium channel subunit alpha-1G [K04854]
fgf19 (117748550): fibroblast growth factor 19 [K22603]
fgf21 (117748613): fibroblast growth factor 21 [K22429]
117748690: ras-related C3 botulinum toxin substrate 1-like [K04392]
map2k6 (117748744): dual specificity mitogen-activated protein kinase kinase 6 [K04433; EC 2.7.12.2]
dusp3a (117748955): dual specificity protein phosphatase 3 [K17614; EC 3.1.3.16, 3.1.3.48]
erbb2 (117749018): receptor tyrosine-protein kinase erbB-2 isoform X1 [K05083; EC 2.7.10.1]
117749129: mitogen-activated protein kinase kinase kinase 14-like [K04466; EC 2.7.11.25]
ngfrb (117749224): nerve growth factor receptor b [K02583]
117749226: dual specificity mitogen-activated protein kinase kinase 4-like [K04430; EC 2.7.12.2]
taok2b (117749255): serine/threonine-protein kinase TAO2 isoform X1 [K04429; EC 2.7.11.1]
myca (117749293): transcriptional regulator Myc-A [K04377]
rps6ka3b (117749305): ribosomal protein S6 kinase alpha-3 isoform X1 [K04373; EC 2.7.11.1]
tgfbr1b (117749425): TGF-beta receptor type-1b [K04674; EC 2.7.11.30]
117749433: protein kinase C beta type-like isoform X1 [K19662; EC 2.7.11.13]
myd88 (117749486): myeloid differentiation primary response protein MyD88 isoform X1 [K04729]
117749501: melanoma receptor tyrosine-protein kinase-like isoform X1 [K04361; EC 2.7.10.1]
traf6 (117749526): TNF receptor-associated factor 6 [K03175; EC 2.3.2.27]
map3k22 (117749675): mitogen-activated protein kinase kinase kinase 22 isoform X1 [K04421; EC 2.7.11.25]
flt3 (117749691): LOW QUALITY PROTEIN: receptor-type tyrosine-protein kinase FLT3 [K05092; EC 2.7.10.1]
flt1 (117749693): vascular endothelial growth factor receptor 1 [K05096; EC 2.7.10.1]
cacnb2a (117749788): voltage-dependent L-type calcium channel subunit beta-2a [K04863]
atf2 (117750136): cyclic AMP-dependent transcription factor ATF-2 isoform X1 [K04450]
si:ch73-116o1.2 (117750221): ras-related protein M-Ras [K07831]
cacnb4a (117750246): voltage-dependent L-type calcium channel subunit beta-4a isoform X1 [K04865]
tgfbr2l (117750481): LOW QUALITY PROTEIN: TGF-beta receptor type-2 [K04388; EC 2.7.11.30]
fgf7 (117750585): fibroblast growth factor 7 [K04358]
tradd (117750749): tumor necrosis factor receptor type 1-associated DEATH domain protein [K03171]
map3k13 (117750797): mitogen-activated protein kinase kinase kinase 13 [K04422; EC 2.7.11.25]
117750850: mitogen-activated protein kinase kinase kinase kinase 4-like isoform X1 [K04407; EC 2.7.11.1]
il1rl2 (117750860): interleukin 1 receptor type I [K04386]
fgf9 (117750870): fibroblast growth factor 4A [K04358]
117750877: receptor tyrosine-protein kinase erbB-4-like [K05085; EC 2.7.10.1]
map3k20a (117750921): mitogen-activated protein kinase kinase kinase 20 isoform X1 [K04424; EC 2.7.11.25]
117751112: serine/threonine-protein kinase PAK 2-like [K04410; EC 2.7.11.1]
rps6ka2 (117751126): ribosomal protein S6 kinase alpha-2 [K04373; EC 2.7.11.1]
rps6ka1 (117751233): ribosomal protein S6 kinase alpha-1 isoform X1 [K04373; EC 2.7.11.1]
akt1 (117751396): RAC-alpha serine/threonine-protein kinase isoform X1 [K04456; EC 2.7.11.1]
117751516: mitogen-activated protein kinase kinase kinase 7-like [K04427; EC 2.7.11.25]
fgfr3 (117751575): fibroblast growth factor receptor 3 isoform X1 [K05094; EC 2.7.10.1]
tgfb3 (117751643): transforming growth factor beta-3 proprotein [K13377]
117751675: protein max-like isoform X1 [K04453]
pgfb (117751696): placenta growth factor isoform X1 [K16859]
lamtor3 (117751718): ragulator complex protein LAMTOR3 [K04370]

Compounds on the reference map, across all species:
Calcium cation; Diacylglycerol; Lipopolysaccharide; 3',5'-Cyclic AMP; D-myo-Inositol 1,4,5-trisphosphate

Diseases:
Short-rib thoracic dysplasia (H02157)

Related pathways:
Phosphatidylinositol signaling system; Cell cycle; p53 signaling pathway; Apoptosis; Wnt signaling pathway
